# Glutathione metabolism - Camellia sinensis (tea plant)
KEGG pathway csin00480
Organism: Camellia sinensis (tea plant) (Eukaryotes > Plants > Eudicots > Tea family)
Projected from a reference pathway through KEGG orthologs, so not all of it need apply to this organism.
Class: Metabolism > Metabolism of other amino acids

Glutathione biosynthesis, glutamate => glutathione (module M00118, complete in this genome):
Step 1: L-Glutamate => gamma-L-Glutamyl-L-cysteine. ATP + L-Glutamate + L-Cysteine <=> ADP + Orthophosphate + gamma-L-Glutamyl-L-cysteine (R00894, EC 6.3.2.2). Catalysed by glutamate---cysteine ligase: 114299622, 114304003, 114304004.
Step 2: gamma-L-Glutamyl-L-cysteine => Glutathione. ATP + gamma-L-Glutamyl-L-cysteine + Glycine <=> ADP + Orthophosphate + Glutathione (R00497, EC 6.3.2.3). Catalysed by glutathione synthase: 114272561, GSH2 (114282880).

Further reactions:
  gamma-L-Glutamyl-L-cysteine => L-Cysteine + 5-Oxoproline. gamma-L-Glutamyl-L-cysteine <=> 5-Oxoproline + L-Cysteine (R02743, EC 4.3.2.9). Catalysed by gamma-glutamylcyclotransferase, plant: 114286208, 114311236.
  5-Oxoproline => L-Glutamate. ATP + 5-Oxoproline + 2 H2O <=> ADP + Orthophosphate + L-Glutamate (R00251, EC 3.5.2.9). Catalysed by 5-oxoprolinase (ATP-hydrolysing): OXP1 (114255894).
  NADPH + Glutathione disulfide => NADP+ + Glutathione. 2 Glutathione + NADP+ <=> Glutathione disulfide + NADPH + H+ (R00115, EC 1.8.1.7). Catalysed by glutathione reductase (NADPH): 114295374, 114296055, 114304581, 114307370, 114316081, 114317337, GR (114322720).
  Glutathione => Glutathione disulfide. Hydrogen peroxide + 2 Glutathione <=> Glutathione disulfide + 2 H2O (R00274, EC 1.11.1.9). Catalysed by glutathione peroxidase: GPX6 (114267998), 114267999, 114273834, 114285885, 114285888, 114288986, 114309123.
  Glutathione => Cys-Gly + L-Glutamate. Glutathione + H2O <=> Cys-Gly + L-Glutamate (R00494, EC 3.4.19.13). Catalysed by gamma-glutamyltranspeptidase / glutathione hydrolase / leukotriene-C4 hydrolase: GGT4 (114320968).
  Cys-Gly => Glycine + L-Cysteine. Cys-Gly + H2O <=> L-Cysteine + Glycine (R00899, EC 3.4.11.1, 3.4.11.2). Catalysed by leucyl aminopeptidase: 114272236, 114280886, 114300155, 114300594; aminopeptidase N: 114257376, 114281811.
  Glutathione <=> Glutathione disulfide. Dehydroascorbate + 2 Glutathione <=> Glutathione disulfide + Ascorbate (R01108, EC 1.8.5.1). Catalysed by glutathione dehydrogenase/transferase: 114274471, 114275044, 114278095.
  Glutathione + L-Amino acid => (5-L-Glutamyl)-L-amino acid + Cys-Gly. Glutathione + L-Amino acid <=> Cys-Gly + (5-L-Glutamyl)-L-amino acid (R01262, EC 2.3.2.2). Catalysed by gamma-glutamyltranspeptidase / glutathione hydrolase / leukotriene-C4 hydrolase: GGT4.
  (5-L-Glutamyl)-L-amino acid <=> 5-Oxoproline + L-Amino acid (R03749, EC 4.3.2.9). Catalysed by gamma-glutamylcyclotransferase, plant: 114286208, 114311236.
  RX + Glutathione => R-S-Glutathione. RX + Glutathione <=> Halide + R-S-Glutathione (R03522, EC 2.5.1.18). Catalysed by glutathione S-transferase: 114258095, 114260681, 114261488, 114262538, 114262549, 114263222, 114263223, 114268295, 114268517, 114271703, 114271996, 114273116, 114273754, 114274667, 114274668, 114275711, 114278790, 114279623, 114280491, 114280492, 114280507, 114280508, 114281166, 114283746, 114283979, 114284853, 114285944, 114285945, 114285946, 114286101, 114286435, 114286648, 114286649, 114286697, 114286698, 114287069, 114287398, 114288046, 114288181, 114288371, 114291172, 114292103, 114292139, 114292140, 114292141, 114292142, 114292173, 114292417, 114292418, 114292419, 114292500, 114294884, 114294915, 114298253, 114298742, 114299492, 114300250, 114300513, 114300561, 114305914, 114306053, 114306068, 114307771, 114307803, 114307804, 114307805, 114308542, 114310449, 114310744, 114311078, 114311786, 114311814, 114311815, 114311816, 114311817, 114311819, 114311820, 114311822, 114311823, 114311824, 114311825, 114311979, 114312999, 114313106, 114313135, 114313619, 114313620, 114313621, 114313656, 114313658, 114313659, 114315819, 114316599, 114316601, 114316602, 114317901, 114320144, 114320147, 114320148, 114321975, 114322110, 114322623; glutathione dehydrogenase/transferase: 114274471, 114275044, 114278095.
  R-S-Glutathione => R-S-Cysteinylglycine + L-Glutamate. R-S-Glutathione + H2O <=> R-S-Cysteinylglycine + L-Glutamate (R03916, EC 2.3.2.2). Catalysed by gamma-glutamyltranspeptidase / glutathione hydrolase / leukotriene-C4 hydrolase: GGT4.
  R-S-Cysteinylglycine => S-Substituted L-cysteine + Glycine. R-S-Cysteinylglycine + H2O <=> S-Substituted L-cysteine + Glycine (R04951, EC 3.4.11.1, 3.4.11.2). Catalysed by leucyl aminopeptidase: 114272236, 114280886, 114300155, 114300594; aminopeptidase N: 114257376, 114281811.
  Glutathione => Glutathione disulfide. 2 Glutathione + ROOH <=> Glutathione disulfide + H2O + ROH (R12578, EC 1.11.1.27). Catalysed by peroxiredoxin 6: PER1 (114270655).
  Tryparedoxin => Tryparedoxin disulfide. 2'-Deoxyribonucleoside diphosphate + Tryparedoxin disulfide + H2O <=> Ribonucleoside diphosphate + Tryparedoxin (R08363, EC 1.17.4.1). Catalysed by ribonucleoside-diphosphate reductase subunit M1: 114258763, RNR1 (114296021), 114315016; ribonucleoside-diphosphate reductase subunit M2: 114259360, 114262633, 114265729, TSO2 (114309373), 114314166.
  Trypanothione => Trypanothione disulfide. 2'-Deoxyribonucleoside diphosphate + Trypanothione disulfide + H2O <=> Ribonucleoside diphosphate + Trypanothione (R08364, EC 1.17.4.1). Catalysed by ribonucleoside-diphosphate reductase subunit M1: 114258763, RNR1, 114315016; ribonucleoside-diphosphate reductase subunit M2: 114259360, 114262633, 114265729, TSO2, 114314166.
  NADP+ => NADPH. Isocitrate + NADP+ <=> 2-Oxoglutarate + CO2 + NADPH + H+ (R00267, EC 1.1.1.42). Catalysed by isocitrate dehydrogenase: CICDH (114294895), 114316295, 114318511.
  NADP+ => NADPH. 6-Phospho-D-gluconate + NADP+ <=> D-Ribulose 5-phosphate + CO2 + NADPH + H+ (R01528, EC 1.1.1.44). Catalysed by 6-phosphogluconate dehydrogenase: 114271795, 114272315, 114272318, 114272332, 114309709.
  NADP+ => NADPH. beta-D-Glucose 6-phosphate + NADP+ <=> D-Glucono-1,5-lactone 6-phosphate + NADPH + H+ (R02736, EC 1.1.1.363, 1.1.1.49). Catalysed by glucose-6-phosphate 1-dehydrogenase: 114260712, 114267233, 114273302, 114278876, 114313330, 114313607, 114313613, 114321238.
  Ascorbate => Dehydroascorbate. Ascorbate + Hydrogen peroxide <=> Dehydroascorbate + 2 H2O (R00644, EC 1.11.1.11). Catalysed by L-ascorbate peroxidase: 114265311, 114279703, 114284060, 114285269, APX6 (114289093), 114298111, 114311391.
  L-Ornithine => Putrescine. L-Ornithine <=> Putrescine + CO2 (R00670, EC 4.1.1.17). Catalysed by ornithine decarboxylase: 114260176, 114265211, 114296037.
  Putrescine => Spermidine. S-Adenosylmethioninamine + Putrescine <=> 5'-Methylthioadenosine + Spermidine (R01920, EC 2.5.1.16). Catalysed by spermidine synthase: 114261286, SPDS1 (114274457), 114285756, 114296500, 114298543, 114320283.
  Cadaverine => Aminopropylcadaverine. S-Adenosylmethioninamine + Cadaverine <=> 5'-Methylthioadenosine + Aminopropylcadaverine (R08359, EC 2.5.1.16). Catalysed by spermidine synthase: 114261286, SPDS1, 114285756, 114296500, 114298543, 114320283.

Compounds on the reference map, across all species:
NADPH; NADP+; Acetyl-CoA; L-Glutamate; Glycine; Glutathione; Ascorbate; L-Ornithine; L-Cysteine; Glutathione disulfide; Putrescine; L-Amino acid; Spermidine; gamma-L-Glutamyl-L-cysteine; Spermine; RX; Cys-Gly; Cadaverine; 5-Oxoproline; Trypanothione; R-S-Glutathione; Trypanothione disulfide; Bis-gamma-glutamylcystine; (5-L-Glutamyl)-L-amino acid; Dehydroascorbate; S-Substituted L-cysteine; S-Substituted N-acetyl-L-cysteine; R-S-Cysteinylglycine; Glutathionylspermidine; Glutathionylspermine; Bis(glutathionyl)spermine; Bis(glutathionyl)spermine disulfide; Aminopropylcadaverine; Glutathionylaminopropylcadaverine; Homotrypanothione; Homotrypanothione disulfide; Tryparedoxin; Tryparedoxin disulfide

Modules complete in this genome:
  Glutathione biosynthesis, glutamate => glutathione (M00118)

Related pathways:
  Arginine biosynthesis; Alanine, aspartate and glutamate metabolism; Cysteine and methionine metabolism; Taurine and hypotaurine metabolism; Cyanoamino acid metabolism
